Gluconeogenesis in Companilactobacillus bobalius DSM 19674

Class: Carbohydrate biosynthesis. Proteins placed by automatic annotation (unreviewed entries).

Member: fructose-bisphosphatase (EC 3.1.3.11). Genes: fbp (FC78_GL000507, A0A0R1KLF2)
  beta-D-fructose 1,6-bisphosphate + H2O = beta-D-fructose 6-phosphate + phosphate [RHEA:11064]
Member: pyruvate, water dikinase (EC 2.7.9.2). Genes: FC78_GL000399 (A0A0R1KN04)
  pyruvate + ATP + H2O = phosphoenolpyruvate + AMP + phosphate + 2 H(+) [RHEA:11364]
Member: glucose-6-phosphate isomerase (EC 5.3.1.9). Genes: pgi (FC78_GL001535, A0A0R1KU28)
  alpha-D-glucose 6-phosphate = beta-D-fructose 6-phosphate [RHEA:11816]
Member: triose-phosphate isomerase (EC 5.3.1.1). Genes: tpiA (FC78_GL002758, A0A0R1KRL5)
  D-glyceraldehyde 3-phosphate = dihydroxyacetone phosphate [RHEA:18585]
Member: L-serine ammonia-lyase (EC 4.3.1.17). Genes: FC78_GL002298 (A0A0R1KFJ5)
  L-serine = pyruvate + NH4(+) [RHEA:19169]
